Isopentenyl diphosphate biosynthesis via mevalonate pathway in Dichanthelium oligosanthes

Class: Isoprenoid biosynthesis. Proteins placed by automatic annotation (unreviewed entries).

Sub-pathway: isopentenyl diphosphate from (R)-mevalonate
Step 1 of 3: mevalonate kinase (EC 2.7.1.36). Genes: BAE44_0003916 (A0A1E5WCB2)
  (R)-mevalonate + ATP = (R)-5-phosphomevalonate + ADP + H(+) [RHEA:17065]
